UMP biosynthesis via de novo pathway in Boudabousia tangfeifanii

Class: Pyrimidine metabolism. Proteins placed by automatic annotation (unreviewed entries).

Sub-pathway: (S)-dihydroorotate from bicarbonate
Step 1 of 3: carbamoyl-phosphate synthase (glutamine-hydrolyzing) (EC 6.3.5.5); glutaminase (EC 3.5.1.2). Genes: carA (BK816_04350, A0A1D9MK11)
  hydrogencarbonate + L-glutamine + 2 ATP + H2O = carbamoyl phosphate + L-glutamate + 2 ADP + phosphate + 2 H(+) [RHEA:18633]
  L-glutamine + H2O = L-glutamate + NH4(+) [RHEA:15889]
Step 1 of 3: carbamoyl-phosphate synthase (glutamine-hydrolyzing) (EC 6.3.5.5); carbamoyl-phosphate synthase (ammonia) (EC 6.3.4.16). Genes: carB (BK816_04355, A0A1D9MKB4)
  hydrogencarbonate + L-glutamine + 2 ATP + H2O = carbamoyl phosphate + L-glutamate + 2 ADP + phosphate + 2 H(+) [RHEA:18633]
  hydrogencarbonate + NH4(+) + 2 ATP = carbamoyl phosphate + 2 ADP + phosphate + 2 H(+) [RHEA:18029]
Step 2 of 3: aspartate carbamoyltransferase (EC 2.1.3.2). Genes: pyrB (BK816_04340, A0A1D9MKC8)
  carbamoyl phosphate + L-aspartate = N-carbamoyl-L-aspartate + phosphate + H(+) [RHEA:20013]
Step 3 of 3: dihydroorotase (EC 3.5.2.3). Genes: pyrC (BK816_04345, A0A1D9MJU9)
  (S)-dihydroorotate + H2O = N-carbamoyl-L-aspartate + H(+) [RHEA:24296]

Sub-pathway: orotate from (S)-dihydroorotate (quinone route)
Step 1 of 1: dihydroorotate dehydrogenase (quinone) (EC 1.3.5.2). Genes: BK816_04830 (A0A1D9MKF0)
  (S)-dihydroorotate + a quinone = orotate + a quinol [RHEA:30187]

Sub-pathway: UMP from orotate
Step 1 of 2: orotate phosphoribosyltransferase (EC 2.4.2.10). Genes: pyrE (BK816_07365, A0A1D9ML90)
  orotidine 5'-phosphate + diphosphate = orotate + 5-phospho-alpha-D-ribose 1-diphosphate [RHEA:10380]
Step 2 of 2: orotidine-5'-phosphate decarboxylase (EC 4.1.1.23). Genes: pyrF (BK816_04360, A0A1D9MJZ3)
  orotidine 5'-phosphate + H(+) = UMP + CO2 [RHEA:11596]
